Motor proteins - Hipposideros armiger (great roundleaf bat)
KEGG pathway hai04814
Organism: Hipposideros armiger (great roundleaf bat) (Eukaryotes > Animals > Mammals > Chiroptera)
Projected from a reference pathway through KEGG orthologs, so not all of it need apply to this organism.
Class: Cellular Processes > Cell motility

[Genes]
  DCTN1 (109371197): dynactin subunit 1 isoform X1 [K04648]
  ACTB (109380220): actin, cytoplasmic 1 [K05692]
  ACTG1 (109393048): actin, cytoplasmic 2 [K05692]
  MYL1 (109390426): myosin light chain 1 [K05738]
  TNNC1 (109373868): troponin C, slow skeletal and cardiac muscles [K05865]
  109372617: LOW QUALITY PROTEIN: tubulin alpha-1B chain-like [K07374]
  109373306: tubulin alpha-8 chain isoform X1 [K07374]
  109376243: tubulin alpha-3 chain [K07374]
  TUBA4A (109380572): tubulin alpha-4A chain [K07374]
  TUBAL3 (109383793): tubulin alpha chain-like 3 [K07374]
  109393211: tubulin alpha-8 chain [K07374]
  TUBB6 (109373562): tubulin beta [K07375]
  TUBB1 (109380084): tubulin beta [K07375]
  TUBB4B (109381920): tubulin beta [K07375]
  109383597: tubulin beta [K07375]
  TUBB4A (109388642): tubulin beta [K07375]
  109396590: tubulin beta [K07375]
  TUBB2B (109396598): tubulin beta [K07375]
  MYO3A (109375484): myosin-IIIa isoform X1 [K08834; EC 2.7.11.1]
  MYO3B (109390389): myosin-IIIb [K08834; EC 2.7.11.1]
  TPM3 (109373515): tropomyosin alpha-3 chain isoform X1 [K09290]
  109386121: myosin regulatory light chain 2 [K10351]
  109386122: myosin regulatory light chain 2 [K10351]
  MYH9 (109372393): myosin-9 [K10352]
  MYH14 (109391003): myosin-14 [K10352]
  MYH10 (109395110): myosin-10 [K10352]
  MYH11 (109395242): myosin-11 isoform X1 [K10352]
  ACTA1 (109372851): actin, alpha skeletal muscle [K10354]
  MYO1G (109373002): unconventional myosin-Ig isoform X1 [K10356]
  MYO1D (109385152): unconventional myosin-Id [K10356]
  MYO1H (109386153): unconventional myosin-Ih [K10356]
  MYO1C (109386919): unconventional myosin-Ic isoform X1 [K10356]
  MYO1E (109390705): unconventional myosin-Ie [K10356]
  MYO1A (109390710): unconventional myosin-Ia [K10356]
  MYO1B (109393282): unconventional myosin-Ib isoform X1 [K10356]
  MYO1F (109396078): unconventional myosin-If [K10356]
  MYO5B (109376903): unconventional myosin-Vb [K10357]
  MYO5C (109394211): unconventional myosin-Vc [K10357]
  MYO5A (109394220): unconventional myosin-Va [K10357]
  MYO6 (109387558): unconventional myosin-VI [K10358]
  MYO7A (109386316): unconventional myosin-VIIa [K10359]
  MYO9B (109382449): unconventional myosin-IXb isoform X1 [K10360]
  MYO9A (109391753): unconventional myosin-IXa [K10360]
  MYO15B (109383632): myosin XV [K10361]
  MYO15A (109390316): myosin XV [K10361]
  MYO18A (109385117): unconventional myosin-XVIIIa isoform X1 [K10362]
  MYO18B (109394128): unconventional myosin-XVIIIb [K10362]
  CAPZA3 (109371232): F-actin-capping protein subunit alpha-3 [K10364]
  CAPZA2 (109389347): F-actin-capping protein subunit alpha-2 [K10364]
  CAPZA1 (109391556): F-actin-capping protein subunit alpha-1 [K10364]
  CAPZB (109395567): F-actin-capping protein subunit beta isoform X1 [K10365]
  TNNI1 (109380417): troponin I, slow skeletal muscle [K10371]
  TNNT1 (109373795): troponin T, slow skeletal muscle [K10372]
  TPM1 (109387094): tropomyosin alpha-1 chain isoform X1 [K10373]
  TPM2 (109393735): tropomyosin 2 [K10374]
  TPM4 (109382489): tropomyosin 4 [K10375]
  109395739: tubulin gamma [K10389]
  TUBG1 (109395774): tubulin gamma [K10389]
  TUBD1 (109379765): tubulin delta [K10390]
  TUBE1 (109384770): tubulin epsilon [K10391]
  KIF1A (109374108): kinesin family member 1 [K10392]
  KIF1B (109381256): kinesin family member 1 [K10392]
  KIF1C (109394649): kinesin family member 1 [K10392]
  KIF24 (109371791): kinesin family member 2/24 [K10393]
  KIF2C (109383360): kinesin family member 2/24 [K10393]
  KIF2B (109392348): kinesin family member 2/24 [K10393]
  KIF2A (109392873): kinesin family member 2/24 [K10393]
  KIF3A (109382620): kinesin family member 3A [K10394]
  KIF4A (109385564): kinesin family member 4 [K10395]
  KIF5C (109384857): kinesin heavy chain [K10396; EC 5.6.1.3]
  KIF5A (109390739): kinesin heavy chain isoform X1 [K10396; EC 5.6.1.3]
  KIF5B (109392912): kinesin-1 heavy chain isoform X1 [K10396; EC 5.6.1.3]
  KIF9 (109376566): kinesin family member 6/9 [K10397]
  109393788: kinesin family member 6/9 [K10397]
  KIF11 (109380916): kinesin family member 11 [K10398]
  KIF12 (109379275): kinesin family member 12 [K10399]
  KIF15 (109375547): kinesin family member 15 [K10400]
  KIF18A (109387033): kinesin family member 18A [K10401]
  KIF20B (109376130): kinesin-like protein KIF20B isoform X1 [K10402]
  KIF20A (109393927): kinesin-like protein KIF20A [K10402]
  KIF22 (109378705): kinesin family member 22 [K10403]
  KIF26B (109371385): kinesin family member 26 [K10404]
  KIF26A (109381015): kinesin family member 26 [K10404]
  KIFC1 (109392412): kinesin-like protein KIFC1 isoform X1 [K10405; EC 5.6.1.4]
  KIFC2 (109375055): kinesin family member C2/C3 [K10406]
  KIFC3 (109394417): kinesin family member C2/C3 [K10406]
  KLC3 (109374746): kinesin light chain 3 isoform X1 [K10407]
  KLC1 (109381025): kinesin light chain 1 isoform X1 [K10407]
  KLC4 (109382888): kinesin light chain 4 [K10407]
  KLC2 (109384228): kinesin light chain 2 [K10407]
  DNAH1 (109373876): dynein axonemal heavy chain [K10408]
  109376190: dynein axonemal heavy chain [K10408]
  DNAH8 (109377055): dynein axonemal heavy chain [K10408]
  109377589: dynein axonemal heavy chain [K10408]
  109377946: dynein axonemal heavy chain [K10408]
  DNAH7 (109379192): dynein axonemal heavy chain [K10408]
  DNAH17 (109383644): dynein axonemal heavy chain [K10408]
  DNAH5 (109384664): dynein axonemal heavy chain [K10408]
  DNAH10 (109386034): dynein axonemal heavy chain [K10408]
  DNAH3 (109386544): dynein axonemal heavy chain [K10408]
  DNAH11 (109387854): dynein axonemal heavy chain [K10408]
  DNAH12 (109388236): dynein axonemal heavy chain [K10408]
  DNAH9 (109389139): dynein axonemal heavy chain [K10408]
  109391442: dynein axonemal heavy chain [K10408]
  DNAH2 (109395117): dynein axonemal heavy chain [K10408]
  DNAI1 (109371754): dynein axonemal intermediate chain 1 [K10409]
  DNAL1 (109381522): dynein axonemal light chain 1 [K10411]
  DNAL4 (109394461): dynein axonemal light chain 4 [K10412]
  DYNC1H1 (109381044): cytoplasmic dynein 1 heavy chain 1 [K10413]
  DYNC2H1 (109394941): cytoplasmic dynein 2 heavy chain 1 [K10414]
  DYNC1I2 (109390410): cytoplasmic dynein 1 intermediate chain 2 isoform X1 [K10415]
  DYNC1I1 (109393131): cytoplasmic dynein 1 intermediate chain 1 [K10415]
  DYNC1LI1 (109375369): cytoplasmic dynein 1 light intermediate chain 1 [K10416]
  DYNC1LI2 (109390201): cytoplasmic dynein 1 light intermediate chain 2 isoform X1 [K10416]
  DYNC2LI1 (109385557): cytoplasmic dynein 2 light intermediate chain 1 [K10417]
  DYNLL2 (109379821): dynein light chain 2, cytoplasmic [K10418]
  DYNLL1 (109386202): dynein light chain 1, cytoplasmic [K10418]
  109388616: dynein light chain 1, cytoplasmic-like [K10418]
  DYNLRB2 (109378213): dynein light chain roadblock-type 2 [K10419]
  DYNLRB1 (109389623): dynein light chain roadblock-type 1 isoform X1 [K10419]
  DYNLT1 (109375384): dynein light chain Tctex-type 1/3 [K10420]
  DYNLT3 (109376549): dynein light chain Tctex-type 1/3 [K10420]
  109382199: dynein light chain Tctex-type 1/3 [K10420]
  DCTN2 (109390743): dynactin subunit 2 isoform X1 [K10424]
  DCTN3 (109371787): dynactin 3 [K10425]
  DCTN4 (109376865): dynactin subunit 4 isoform X1 [K10426]
  DCTN5 (109386601): dynactin subunit 5 [K10427]
  DCTN6 (109387243): dynactin subunit 6 [K10428]
  DNAI2 (109387197): dynein axonemal intermediate chain 2 [K11143]
  CENPE (109372532): centromere-associated protein E [K11498]
  TNNC2 (109379974): troponin C, skeletal muscle [K12042]
  TNNI2 (109395915): troponin I, fast skeletal muscle [K12043]
  TNNI3 (109373796): troponin I, cardiac muscle isoform X1 [K12044]
  TNNT2 (109380517): troponin T, cardiac muscle [K12045]
  TNNT3 (109395929): troponin T, fast skeletal muscle [K12046]
  ACTA2 (109377704): actin, aortic smooth muscle [K12313]
  ACTC1 (109386250): actin, alpha cardiac muscle [K12314]
  ACTG2 (109371182): actin, gamma-enteric smooth muscle [K12315]
  MYO10 (109384678): myosin X [K12559]
  MYL3 (109375284): myosin light chain 3 [K12749]
  MYL4 (109380256): myosin light chain 4 [K12750]
  MYL6B (109396890): myosin light chain 6B [K12751]
  MYL6 (109396891): myosin light polypeptide 6 isoform X1 [K12751]
  MYL5 (109390950): myosin light chain 5 isoform X1 [K12753]
  MYL7 (109373005): myosin regulatory light chain 2, atrial isoform [K12754]
  MYL9 (109389577): myosin regulatory light polypeptide 9 [K12755]
  MYL10 (109385005): myosin regulatory light chain 10 [K12756]
  109394738: myosin regulatory light chain 12 [K12757]
  109394739: myosin regulatory light chain 12 [K12757]
  MYL11 (109374175): myosin regulatory light chain 2, skeletal muscle isoform [K12758]
  STARD9 (109384030): StAR-related lipid transfer protein 9 [K16491]
  HOOK3 (109386274): protein Hook homolog 3 isoform X1 [K16536]
  ACTR1A (109379658): centractin [K16575]
  ACTR1B (109392016): centractin [K16575]
  ACTR10 (109383963): actin-related protein 10 [K16576]
  BICDL2 (109377822): BICD family-like cargo adapter [K16756]
  BICDL1 (109386169): BICD family-like cargo adapter [K16756]
  KIF23 (109385262): kinesin-like protein KIF23 isoform X1 [K17387]
  109393330: unconventional myosin-XVI [K17481]
  109393614: myosin-6-like [K17751]
  KIF13A (109375162): kinesin family member 13 [K17914]
  KIF13B (109379532): kinesin family member 13 [K17914]
  KIF14 (109380438): kinesin family member 14 [K17915]
  KIF16B (109373687): kinesin family member 16B [K17916]
  109373688: kinesin family member 16B [K17916]
  KIF25 (109391705): kinesin family member 25 [K18627]
  KIF7 (109381437): kinesin family member 7 [K18806]
  KIF3B (109384453): kinesin family member 3B [K20196]
  KIF3C (109383265): kinesin family member 3C [K20197]
  KIF17 (109395572): kinesin family member 17 [K20198]
  MYO7B (109371807): unconventional myosin-VIIb isoform X1 [K21868]
  KIF21A (109376816): kinesin-like protein KIF21A [K24185]
  KIF21B (109380504): kinesin-like protein KIF21B isoform X1 [K24185]
  KIF27 (109374624): kinesin family member 27 [K24186]
  109389122: myosin-8 [K24220]
  109389133: myosin-3 [K24220]
  DNAI3 (109372899): dynein axonemal intermediate chain 3 [K24722]
  DNAI4 (109384945): dynein axonemal intermediate chain 4 [K24723]
  KIFAP3 (109385414): kinesin-associated protein 3 [K25388]
  DYNLT2 (109391693): dynein light chain Tctex-type 2 [K25419]
  DYNLT4 (109383335): dynein light chain Tctex-type 4 [K25420]
  DYNLT5 (109384942): dynein light chain Tctex-type 5 [K25421]
  MYO19 (109379777): myosin XIX [K25838]
  KIF18B (109394970): kinesin family member 18B [K26156]
  109380142: kinesin family member 19 [K26157]
  KIF19 (109387213): kinesin family member 19 [K26157]
